Methylglyoxal degradation in Cupriavidus basilensis

Class: Secondary metabolite metabolism. Proteins placed by automatic annotation (unreviewed entries).

Sub-pathway: (R)-lactate from methylglyoxal
Step 1 of 2: lactoylglutathione lyase (EC 4.4.1.5). Genes: RR42_m0575 (A0A0C4Y546)
  (R)-S-lactoylglutathione = methylglyoxal + glutathione [RHEA:19069]
Step 2 of 2: hydroxyacylglutathione hydrolase (EC 3.1.2.6). Genes: gloB (RR42_m2754, A0A0C4YDG9)
  an S-(2-hydroxyacyl)glutathione + H2O = a 2-hydroxy carboxylate + glutathione + H(+) [RHEA:21864]
